Coenzyme metabolism > molybdenum cofactor biosynthesis > molybdopterin biosynthesis > molybdopterin synthase complex
Spirodela polyrhiza, MapMan bin assignment (PLAZA 5.0)

Identifier: 7.1.2.2
Parent bin: Coenzyme metabolism > molybdenum cofactor biosynthesis > molybdopterin biosynthesis
Child terms with annotated genes: Coenzyme metabolism > molybdenum cofactor biosynthesis > molybdopterin biosynthesis > molybdopterin synthase complex > catalytic component CNX6 (1); Coenzyme metabolism > molybdenum cofactor biosynthesis > molybdopterin biosynthesis > molybdopterin synthase complex > sulfur carrier component CNX7 (1)

Coenzyme metabolism > molybdenum cofactor biosynthesis > molybdopterin biosynthesis > molybdopterin synthase complex > catalytic component CNX6 (1):
- Spipo0G0157700

Coenzyme metabolism > molybdenum cofactor biosynthesis > molybdopterin biosynthesis > molybdopterin synthase complex > sulfur carrier component CNX7 (1):
- Spipo13G0018200
